1,6-anhydro-N-acetylmuramate degradation in Spiribacter aquaticus

Class: Amino-sugar metabolism. Proteins placed by automatic annotation (unreviewed entries).

Member: anhydro-N-acetylmuramic acid kinase (EC 2.7.1.170). Genes: anmK (FPL11_00155, A0A557RLW9)
  1,6-anhydro-N-acetyl-beta-muramate + ATP + H2O = N-acetyl-D-muramate 6-phosphate + ADP + H(+) [RHEA:24952]
